DUMP biosynthesis in Leyella stercorea

Class: Pyrimidine metabolism. Proteins placed by automatic annotation (unreviewed entries).

Sub-pathway: dUMP from dCTP (dUTP route)
Step 2 of 2: dUTP diphosphatase (EC 3.6.1.23). Genes: dut (DW060_10395, A0A415GHD9)
  dUTP + H2O = dUMP + diphosphate + H(+) [RHEA:10248]
